Glycolysis / Gluconeogenesis in Fervidicola ferrireducens Y170
Subsystem of EMBL GEMs Fervidicola ferrireducens Y170, a genome-scale metabolic model of Fervidicola ferrireducens Y170. It holds 12 reactions and 13 genes.
The model file names no subsystems; reactions are grouped by the subsystem or pathway that their identifiers have in BiGG, VMH, KEGG or MetaCyc, so a group may be only a fragment of its pathway.

1. Enolase (ENO), EC 4.2.1.11
   D-Glycerate 2-phosphate <=> H2O + Phosphoenolpyruvate  (cytosol)
   Genes: WP_066353636.1

2. Pyruvate kinase (PYK), EC 2.7.1.40
   ADP + H+ + Phosphoenolpyruvate => ATP + Pyruvate  (cytosol)
   Genes: WP_066351249.1

3. Hexokinase (D-glucose:ATP) (HEX1), EC 2.7.1.2
   ATP + D-Glucose => ADP + D-Glucose 6-phosphate + H+  (cytosol)
   Genes: WP_066354549.1

4. Glucose-6-phosphate isomerase (PGI), EC 5.3.1.9
   D-Glucose 6-phosphate <=> D-Fructose 6-phosphate  (cytosol)

5. Phosphofructokinase (PFK), EC 2.7.1.11
   ATP + D-Fructose 6-phosphate => ADP + D-Fructose 1,6-bisphosphate + H+  (cytosol)
   Genes: WP_066351250.1

6. Fructose-bisphosphate aldolase (FBA), EC 4.1.2.13
   D-Fructose 1,6-bisphosphate <=> Dihydroxyacetone phosphate + Glyceraldehyde 3-phosphate  (cytosol)
   Genes: WP_066354556.1

7. Triose-phosphate isomerase (TPI), EC 5.3.1.1
   Dihydroxyacetone phosphate <=> Glyceraldehyde 3-phosphate  (cytosol)
   Genes: WP_066353638.1 or WP_066353640.1

8. Glyceraldehyde-3-phosphate dehydrogenase (GAPD), EC 1.2.1.59
   Glyceraldehyde 3-phosphate + NAD+ + Phosphate <=> 3-Phospho-D-glyceroyl phosphate + H+ + NADH  (cytosol)
   Genes: WP_066353647.1 or WP_066355174.1

9. Glyceraldehyde-3-phosphate dehydrogenase (NAD(P)+) (phosphorylating) (GAPDi_nadp), EC 1.2.1.59
   3-Phospho-D-glyceroyl phosphate + H+ + NADPH => Glyceraldehyde 3-phosphate + NADP+ + Phosphate  (cytosol)
   Genes: WP_066355174.1

10. Phosphoglycerate kinase (PGK), EC 2.7.2.3
   3-Phospho-D-glycerate + ATP <=> 3-Phospho-D-glyceroyl phosphate + ADP  (cytosol)
   Genes: WP_066353640.1

11. PEPCK re (PEPCK_re), EC 4.1.1.32
   GTP + Oxaloacetate => CO2 + GDP + Phosphoenolpyruvate  (cytosol)
   Genes: WP_066354452.1

12. Phosphoglycerate mutase (PGM), EC 5.4.2.12
   D-Glycerate 2-phosphate <=> 3-Phospho-D-glycerate  (cytosol)
   Genes: WP_066353665.1 or WP_066354331.1 or WP_083514959.1